Organism: Davidia involucrata
Source: MapMan bin assignment (PLAZA 5.0)

Genes assigned to this bin (2):
- Dinv21066
- Dinv17874

MapMan bin: Lipid metabolism > lipid trafficking > endoplasmic reticulum-plastid lipid transfer > TGD lipid importer complex > substrate binding component TGD2
Identifier: 5.8.2.2.2
Parent bin: Lipid metabolism > lipid trafficking > endoplasmic reticulum-plastid lipid transfer > TGD lipid importer complex
